L-isoleucine biosynthesis in Elizabethkingia meningoseptica

Class: Amino-acid biosynthesis. Proteins placed by automatic annotation (unreviewed entries).

Sub-pathway: 2-oxobutanoate from L-threonine
Step 1 of 1: threonine ammonia-lyase (EC 4.3.1.19). Genes: ilvA (BMF97_04140, A0A1V3U2Q0)
  L-threonine = 2-oxobutanoate + NH4(+) [RHEA:22108]

Sub-pathway: L-isoleucine from 2-oxobutanoate
Step 1 of 4: acetolactate synthase (EC 2.2.1.6). Genes: BMF97_04150 (A0A1V3U2M9), BMF97_04155 (A0A1V3U2N0)
  2 pyruvate + H(+) = (2S)-2-acetolactate + CO2 [RHEA:25249]
Step 3 of 4: dihydroxy-acid dehydratase (EC 4.2.1.9). Genes: ilvD (BMF97_04160, A0A1V3U3T8)
  (2R,3R)-2,3-dihydroxy-3-methylpentanoate = (S)-3-methyl-2-oxopentanoate + H2O [RHEA:27694]
  (2R)-2,3-dihydroxy-3-methylbutanoate = 3-methyl-2-oxobutanoate + H2O [RHEA:24809]

Not placed at a step:
Other members. Genes: BMF97_04145 (A0A1V3U3F3)
